# Secondary metabolism > terpenoids > carotenoid biosynthesis > xanthophylls > neoxanthin synthase (ABA4)

Organism: Oropetium thomaeum
Source: MapMan bin assignment (PLAZA 5.0)

Genes assigned to this bin (1):
- Ot_Chr3_g07006

Identifier: 9.1.6.2.4
Parent bin: Secondary metabolism > terpenoids > carotenoid biosynthesis > xanthophylls
